Pathway: Cyanoamino acid metabolism - Turicibacter sp. H121
KEGG pathway tur00460
Organism: Turicibacter sp. H121 (Prokaryotes > Bacteria > other Bacillota > Turicibacter)
Projected from a reference pathway through KEGG orthologs, so not all of it need apply to this organism.
Class: Metabolism > Metabolism of other amino acids

[Reactions]
* L-Asparagine => L-Aspartate. L-Asparagine + H2O <=> L-Aspartate + Ammonia (R00485, EC 3.5.1.1). Catalysed by L-asparaginase: AT726_12280.
* Dhurrin => (S)-4-Hydroxymandelonitrile. Dhurrin + H2O <=> (S)-4-Hydroxymandelonitrile + beta-D-Glucose (R10035, EC 3.2.1.21). Catalysed by beta-glucosidase: AT726_07090.
* Glycine <=> L-Serine. 5,10-Methylenetetrahydrofolate + Glycine + H2O <=> Tetrahydrofolate + L-Serine (R00945, EC 2.1.2.1). Catalysed by glycine hydroxymethyltransferase: glyA (AT726_06400).
* Prunasin => Mandelonitrile. Prunasin + H2O <=> Mandelonitrile + D-Glucose (R02558, EC 3.2.1.21). Catalysed by beta-glucosidase: AT726_07090.
* Amygdalin => Prunasin. Prunasin + D-Glucose <=> Amygdalin + H2O (R02985, EC 3.2.1.21). Catalysed by beta-glucosidase: AT726_07090.
* Lotaustralin => (2R)-2-Hydroxy-2-methylbutanenitrile. Lotaustralin + H2O <=> (2R)-2-Hydroxy-2-methylbutanenitrile + beta-D-Glucose (R10039, EC 3.2.1.21). Catalysed by beta-glucosidase: AT726_07090.
* Linamarin => Acetone cyanohydrin. Linamarin + H2O <=> Acetone cyanohydrin + beta-D-Glucose (R10040, EC 3.2.1.21). Catalysed by beta-glucosidase: AT726_07090.
